Protein export - Vibrio kanaloae
KEGG pathway vka03060
Organism: Vibrio kanaloae (Prokaryotes > Bacteria > other Gammaproteobacteria > Vibrio)
Genes are placed on KEGG's reference pathway by orthology. The organism may not use every step.
Class: Genetic Information Processing > Folding, sorting and degradation

[Genes]
  secY (BTD91_07910): preprotein translocase subunit SecY [K03076]
  secE (BTD91_07165): preprotein translocase subunit SecE [K03073]
  secG (BTD91_09380): preprotein translocase subunit SecG [K03075]
  secD (BTD91_03380): protein translocase subunit SecD [K03072]
  secD (BTD91_17065): protein translocase subunit SecD [K03072]
  secF (BTD91_03375): protein translocase subunit SecF [K03074]
  secF (BTD91_17060): protein translocase subunit SecF [K03074]
  yajC (BTD91_03385): preprotein translocase subunit YajC [K03210]
  yidC (BTD91_06265): membrane protein insertase YidC [K03217]
  secA (BTD91_04055): preprotein translocase subunit SecA [K03070; EC 7.4.2.8]
  secB (BTD91_05470): protein-export chaperone SecB [K03071]
  ffh (BTD91_09035): signal recognition particle protein [K03106; EC 3.6.5.4]
  ffs (BTD91_11145): signal recognition particle sRNA small type [K01983]
  ftsY (BTD91_06930): signal recognition particle-docking protein FtsY [K03110]
  tatA (BTD91_05915): Sec-independent protein translocase subunit TatA [K03116]
  tatB (BTD91_05910): Sec-independent protein translocase subunit TatB [K03117]
  tatC (BTD91_05905): twin-arginine translocase subunit TatC [K03118]
  lepB (BTD91_08710): signal peptidase I [K03100; EC 3.4.21.89]
  lspA (BTD91_03665): signal peptidase II [K03101; EC 3.4.23.36]
